Organism: Minwuia thermotolerans. Proteins placed by automatic annotation (unreviewed entries).

Sub-pathway: CDP-diacylglycerol from sn-glycerol 3-phosphate
Step 3 of 3: phosphatidate cytidylyltransferase (EC 2.7.7.41). Genes: CVT23_04490 (A0A2M9G580)
  a 1,2-diacyl-sn-glycero-3-phosphate + CTP + H(+) = a CDP-1,2-diacyl-sn-glycerol + diphosphate [RHEA:16229]

Pathway: CDP-diacylglycerol biosynthesis (phospholipid metabolism) in Minwuia thermotolerans.
